Organism: Amborella trichopoda. PlantSEED functional roles with their genes and reactions; genes were assigned by protein similarity to curated Arabidopsis enzymes.

UDP-glucose dehydrogenase (EC 1.1.1.22)
  genes: evm_27.model.AmTr_v1.0_scaffold00016.356, evm_27.model.AmTr_v1.0_scaffold00110.38
  H2O + 2 NAD + UDP-glucose <=> 2 NADH + 3 H+ + UDPglucuronate
UDP-glucuronate decarboxylase (EC 4.1.1.35)
  genes: evm_27.model.AmTr_v1.0_scaffold00040.298, evm_27.model.AmTr_v1.0_scaffold00057.293, evm_27.model.AmTr_v1.0_scaffold00012.61, evm_27.model.AmTr_v1.0_scaffold00034.68, evm_27.model.AmTr_v1.0_scaffold00034.69
  H+ + UDPglucuronate => CO2 + UDP-xylose
UDP-sugar pyrophosphorylase (EC 2.7.7.64)
  genes: evm_27.model.AmTr_v1.0_scaffold00202.7, evm_27.model.AmTr_v1.0_scaffold00032.274
  UTP + H+ + beta-L-Arabinose 1-phosphate <=> PPi + UDP-L-ARABINOSE
  PPi + UDPgalacturonate <=> UTP + H+ + D-Galacturonate 1-phosphate
  UTP + H+ + 1-Phospho-alpha-D-glucuronate <=> PPi + UDPglucuronate
UDP-D-apiose synthase (EC 4.1.1.-)
  genes: evm_27.model.AmTr_v1.0_scaffold00040.298
  H+ + UDPglucuronate <=> CO2 + UDP-apiose
Inositol oxygenase (EC 1.13.99.1)
  genes: evm_27.model.AmTr_v1.0_scaffold00056.199, evm_27.model.AmTr_v1.0_scaffold00056.201
  O2 + L-Inositol => H2O + H+ + beta-D-Glucuronic acid
Glucuronokinase (EC 2.7.1.43)
  genes: evm_27.model.AmTr_v1.0_scaffold00047.139, evm_27.model.AmTr_v1.0_scaffold00007.158
  ATP + beta-D-Glucuronic acid <=> ADP + H+ + 1-Phospho-alpha-D-glucuronate

PlantSEED subsystem: UDP-D-glucuronate, UDP-D-xylose and UDP-D-apiose biosynthesis.
Class: Carbohydrates
MetaCyc pathways covered: UDP-α-D-xylose biosynthesis; UDP-α-D-glucuronate biosynthesis (from myo-inositol); UDP-D-apiose biosynthesis (from UDP-D-glucuronate)